Organism: Eggerthella guodeyinii. Proteins placed by automatic annotation (unreviewed entries).

Sub-pathway: FAD from FMN
Step 1 of 1: FAD synthase (EC 2.7.7.2); riboflavin kinase (EC 2.7.1.26). Genes: ribF (GJG86_02100, A0A6N7RJS5)
  FMN + ATP + H(+) = FAD + diphosphate [RHEA:17237]
  riboflavin + ATP = FMN + ADP + H(+) [RHEA:14357]

Pathway: FAD biosynthesis (cofactor biosynthesis) in Eggerthella guodeyinii.
